Pentose and glucuronate interconversion in Algibacter marinivivus

Class: Carbohydrate metabolism. Proteins placed by automatic annotation (unreviewed entries).

Member: mannonate dehydratase (EC 4.2.1.8). Genes: uxuA (DIS18_07700, A0A2U2X9E9)
  D-mannonate = 2-dehydro-3-deoxy-D-gluconate + H2O [RHEA:20097]
Member: glucuronate isomerase (EC 5.3.1.12). Genes: uxaC (DIS18_07720, A0A2U2X9F6)
  aldehydo-D-galacturonate = keto-D-tagaturonate [RHEA:27702]
  D-glucuronate = D-fructuronate [RHEA:13049]
